Organism: Novosphingobium olei. Proteins placed by automatic annotation (unreviewed entries).

Other members. Genes: HHL27_08370 (A0A7Y0BNN3)

Pathway: methylamine degradation (one-carbon metabolism) in Novosphingobium olei.
